Acinetobacter pittii 624-B
==========================

Carbohydrate-active enzymes of this genome, by CAZy family (locus or protein name [GenBank protein]).
Taxonomy ID: 48296
Lineage: cellular organisms; Bacteria; Pseudomonadati; Pseudomonadota; Gammaproteobacteria; Moraxellales; Moraxellaceae; Acinetobacter; Acinetobacter calcoaceticus/baumannii complex
Glycoside Hydrolases (GH) in 14 proteins; GlycosylTransferases (GT) in 23 proteins; Carbohydrate Esterases (CE) in 3 proteins; Carbohydrate-Binding Modules (CBM) in 5 proteins

GH3
  ACFYMY_016495 (NagZ) [XSB82310.1]
GH19
  ACFYMY_004380 [XSB83597.1]
GH23
  ACFYMY_004470 (YfhD) [XSB83615.1]
  ACFYMY_004455 [XSB83612.1]
  ACFYMY_002370 (SlT) [XSB83227.1]
  ACFYMY_018035 [XSB82598.1]
GH23+CBM50+CBM50+CBM50+CBM50+CBM50+CBM50+CBM50+CBM50
  ACFYMY_013825 (MltD) [XSB81824.1]
GH24
  ACFYMY_007330 [XSB84157.1]
GH25
  ACFYMY_017980 (YegX) [XSB82587.1]
GH103
  ACFYMY_019010 [XSB82769.1]
  ACFYMY_005950 (MltB) [XSB83894.1]
GH108
  ACFYMY_013040 [XSB81676.1]
  ACFYMY_012715 [XSB81613.1]
GT2
  ACFYMY_018670 [XSB82709.1]
  ACFYMY_005210 (IcaA) [XSB83754.1]
  ACFYMY_016395 [XSB82291.1]
  ACFYMY_006855 (PgaC) [XSB84065.1]
  ACFYMY_002795 (LpsC) [XSB83298.1]
  ACFYMY_014420 (PgaC) [XSB81937.1]
  ACFYMY_012950 [XSB81659.1]
GT4
  ACFYMY_016810 (LpsB) [XSB82370.1]
  ACFYMY_002800 (LpsE) [XSB83299.1]
  ACFYMY_018675 [XSB82710.1]
  ACFYMY_016485 [XSB84677.1]
GT19
  ACFYMY_010090 (LpxB) [XSB81115.1]
GT20
  ACFYMY_015175 (OtsA) [XSB82074.1]
GT25
  ACFYMY_002810 [XSB83301.1]
GT28
  ACFYMY_000730 (MurG) [XSB82926.1]
GT30
  ACFYMY_000855 (KdtA) [XSB82951.1]
GT51
  ACFYMY_001480 (PonA) [XSB83066.1]
  ACFYMY_014170 (MtgA) [XSB81890.1]
  ACFYMY_006125 (MrcB) [XSB83927.1]
GT52
  ACFYMY_018685 [XSB82712.1]
GT119
  ACFYMY_005955 (RodA) [XSB83895.1]
  ACFYMY_017745 (FtsW) [XSB82541.1]
GT122
  ACFYMY_018680 [XSB82711.1]
CE4
  ACFYMY_000650 (PuuE) [XSB82910.1]
CE4+GH153
  ACFYMY_014425 (PgaB) [XSB81938.1]
CE11
  ACFYMY_000760 (LpxC) [XSB82932.1]
CBM50
  ACFYMY_005475 (NlpD) [XSB83807.1]
  ACFYMY_000585 [XSB82898.1]
  ACFYMY_015090 (LysM) [XSB82057.1]
  ACFYMY_018100 [XSB82605.1]